N(7)-methylguanine-tRNA biosynthesis in Ottowia oryzae

Class: tRNA modification. Proteins placed by automatic annotation (unreviewed entries).

Member: tRNA (guanine(46)-N(7))-methyltransferase (EC 2.1.1.33). Genes: trmB (C6570_07340, A0A2S0MJF6)
  guanosine(46) in tRNA + S-adenosyl-L-methionine = N(7)-methylguanosine(46) in tRNA + S-adenosyl-L-homocysteine [RHEA:42708]
